A KEGG organism pathway
Organism: Abyssibius alkaniclasticus (Prokaryotes > Bacteria > Alphaproteobacteria > Abyssibius)
Genes are placed on KEGG's reference pathway by orthology. The organism may not use every step.
Only part of this genome's gene assignments is listed here.

Reactions
  L-Tryptophan => L-Formylkynurenine. L-Tryptophan + Oxygen <=> L-Formylkynurenine (R00678, EC 1.13.11.11). Catalysed by tryptophan 2,3-dioxygenase: kynA (LGT41_0011665).
  3-Hydroxy-L-kynurenine => 3-Hydroxyanthranilate. 3-Hydroxy-L-kynurenine + H2O <=> 3-Hydroxyanthranilate + L-Alanine (R02668, EC 3.7.1.3). Catalysed by kynureninase: kynU (LGT41_0011660).
  3-Hydroxyanthranilate => Cinnavalininate. 2 3-Hydroxyanthranilate + 4 Oxygen <=> Cinnavalininate + 2 Superoxide + 2 Hydrogen peroxide + 2 H+ (R02670, EC 1.11.1.6). Catalysed by catalase: LGT41_0012740.
  Indole-3-acetaldehyde => Indole-3-acetate. Indole-3-acetaldehyde + NAD+ + H2O <=> Indole-3-acetate + NADH + H+ (R02678, EC 1.2.1.3). Catalysed by aldehyde dehydrogenase (NAD+): LGT41_0007285, LGT41_0008305, LGT41_0008325, LGT41_0014315.
  L-Formylkynurenine => Formylanthranilate. L-Formylkynurenine + H2O <=> Formylanthranilate + L-Alanine (R03936, EC 3.7.1.3). Catalysed by kynureninase: kynU.
  L-Kynurenine => Anthranilate. L-Kynurenine + H2O <=> Anthranilate + L-Alanine (R00987, EC 3.7.1.3). Catalysed by kynureninase: kynU.
  2-Oxoadipate => Glutaryl-CoA. 2-Oxoadipate + CoA + NAD+ <=> Glutaryl-CoA + CO2 + NADH + H+ (R01933, EC 1.2.1.-). Catalysed by dihydrolipoyl dehydrogenase: lpdA (LGT41_0002570), lpdA (LGT41_0012750); 2-oxoglutarate dehydrogenase E2 component (dihydrolipoamide succinyltransferase): odhB (LGT41_0002565).
  Crotonoyl-CoA => (S)-3-Hydroxybutanoyl-CoA. (S)-3-Hydroxybutanoyl-CoA <=> Crotonoyl-CoA + H2O (R03026, EC 4.2.1.17). Catalysed by 3-hydroxyacyl-CoA dehydrogenase / enoyl-CoA hydratase / 3-hydroxybutyryl-CoA epimerase: LGT41_0008610.
  (S)-3-Hydroxybutanoyl-CoA => Acetoacetyl-CoA. (S)-3-Hydroxybutanoyl-CoA + NAD+ <=> Acetoacetyl-CoA + NADH + H+ (R01975, EC 1.1.1.35). Catalysed by 3-hydroxyacyl-CoA dehydrogenase / enoyl-CoA hydratase / 3-hydroxybutyryl-CoA epimerase: LGT41_0008610.
  Acetoacetyl-CoA => Acetyl-CoA. 2 Acetyl-CoA <=> CoA + Acetoacetyl-CoA (R00238, EC 2.3.1.9). Catalysed by acetyl-CoA C-acetyltransferase: LGT41_0000705, LGT41_0000950, LGT41_0008615, LGT41_0013545.
  5-Hydroxyindoleacetaldehyde => 5-Hydroxyindoleacetate. 5-Hydroxyindoleacetaldehyde + NAD+ + H2O <=> 5-Hydroxyindoleacetate + H+ + NADH (R04903, EC 1.2.1.3). Catalysed by aldehyde dehydrogenase (NAD+): LGT41_0007285, LGT41_0008305, LGT41_0008325, LGT41_0014315.

The pathway described above: Tryptophan metabolism - Abyssibius alkaniclasticus
KEGG pathway aalk00380
Class: Metabolism > Amino acid metabolism
